Oxidoreductases: acting on the CH-NH2 group of donors (EC 1.4) in the metabolic network bigg_iAF692 of Methanosarcina barkeri MS

- Glutamate dehydrogenase (NADP) (GLUDy): NADP(+) + L-glutamate + H2O <=> 2-oxoglutarate + NADPH + H(+) + NH4(+) [cytoplasm]. Genes: Mbar_A2938. EC 1.4.1.4, 1.4.1.3
- Glutamate dehydrogenase NAD (GLUDxi): NAD(+) + L-glutamate + H2O => NADH + 2-oxoglutarate + H(+) + NH4(+) [cytoplasm]. Genes: Mbar_A2938. EC 1.4.1.3, 1.4.1.2
